RNA biosynthesis > organelle machinery > RNA polymerase activities > plastid-encoded RNA polymerase (PEP) complex > essential co-factor components > component PAP10/TrxZ
Arabidopsis thaliana, MapMan bin assignment (PLAZA 5.0)

Identifier: 15.6.1.2.2.10
Parent bin: RNA biosynthesis > organelle machinery > RNA polymerase activities > plastid-encoded RNA polymerase (PEP) complex > essential co-factor components

Genes assigned to this bin (1):
- TRX z (Thioredoxin z)
